Pyridoxal phosphate biosynthesis in Methanobacterium lacus AL-21

Genome GCF_000191585.1 (Euryarchaeota); 2 of 8 orthologous groups present.

- SNZ1, Pyridoxal 5'-phosphate synthase subunit PdxS (COG0214; EC 4.3.3.6): METBO_RS06325 (WP_013644856.1, 293 aa)
  aldehydo-D-ribose 5-phosphate + D-glyceraldehyde 3-phosphate + L-glutamine = pyridoxal 5'-phosphate + L-glutamate + phosphate + 3 H2O + H(+)
- SNZ2, Pyridoxal 5'-phosphate synthase subunit PdxT (glutamine amidotransferase) (COG0311; EC 4.3.3.6): METBO_RS02945 (WP_013644179.1, 191 aa)
  aldehydo-D-ribose 5-phosphate + D-glyceraldehyde 3-phosphate + L-glutamine = pyridoxal 5'-phosphate + L-glutamate + phosphate + 3 H2O + H(+)
Not found in this genome: PdxB (COG1052), dxs (COG1154), pdxA (COG1995), pdxJ (COG0854), pdxK (COG2240), pdxH (COG0259)
